MapMan bin: Chromatin organisation > histone chaperone activities > HIRA histone chaperone complex > component CABIN1
Species: Utricularia gibba
Database: MapMan bin assignment (PLAZA 5.0)
Identifier: 12.2.3.3
Parent bin: Chromatin organisation > histone chaperone activities > HIRA histone chaperone complex

Genes assigned to this bin (1):
- unitig_0.g2566
